Organism: Punica granatum
Source: MapMan bin assignment (PLAZA 5.0)

Genes assigned to this bin (27):
PGR044G0123 PGR044G0302 PGR044G0332 PGR044G0981 PGR044G0996 PGR044G1396 PGR044G1508 PGR044G1852 PGR044G1860 PGR044G1881 PGR044G1965 PGR044G2025 PGR044G2146 PGR044G2486 PGR044G2539 PGR044G2722 PGR044G2734 PGR064G0009 PGR083G1587 PGR083G1820 PGR083G1964 PGR083G2018 PGR083G2471 PGR102G2073 PGR102G2964
PGR102G3155 PGR102G3204

MapMan bin: Enzyme classification > EC_2 transferases > EC_2.8 transferase transferring sulfur-containing group
Identifier: 50.2.8
Parent bin: Enzyme classification > EC_2 transferases
